Organism: Setaria italica
Source: MapMan bin assignment (PLAZA 5.0)

Genes assigned to this bin (12):
Seita.1G079300, Seita.1G314500, Seita.2G275300, Seita.2G343500, Seita.2G373300, Seita.3G072000, Seita.5G414700, Seita.6G156500, Seita.7G002600, Seita.7G125600, Seita.9G274200, Seita.9G499700

MapMan bin: Cytoskeleton organisation > microfilament network > actin polymerisation > formin actin filament elongation factor activities > group-I formin
Identifier: 20.2.2.6.1
Parent bin: Cytoskeleton organisation > microfilament network > actin polymerisation > formin actin filament elongation factor activities
